# Nicotine addiction - Loxodonta africana (African savanna elephant)
KEGG pathway lav05033
Organism: Loxodonta africana (African savanna elephant) (Eukaryotes > Animals > Mammals > Proboscidea)
Projected from a reference pathway through KEGG orthologs, so not all of it need apply to this organism.
Class: Human Diseases > Substance dependence

[Interactions and regulation (reference wiring, genes placed by orthology)]
* Acetylcholine activates CHRNA6.
* Nicotine binds CHRNA6.
* 4-Aminobutanoate activates GABRA6 group (GABRA6, GABRA1, GABRA5, GABRA3, GABRA2, GABRA4, GABRB2, GABRB3, GABRB1, GABRG2, GABRG3, GABRG1, GABRD, GABRE, GABRQ, GABRP, GABRR3, GABRR2, GABRR1).
* Acetylcholine activates CHRNA4/CHRNB2.
* Nicotine binds CHRNA4/CHRNB2.
* Acetylcholine activates 100656157 [CHRNA7].
* Nicotine activates 100656157 [CHRNA7].
* L-Glutamate activates GRIN1 group (GRIN1, GRIN2B, GRIN2C, GRIN2D, GRIN3A) and GRIA1 group (GRIA1, GRIA2, GRIA3, GRIA4).

[Genes]
* CACNA1A (100655176): LOW QUALITY PROTEIN: voltage-dependent P/Q-type calcium channel subunit alpha-1A [K04344]
* CHRNA4 (100664510): neuronal acetylcholine receptor subunit alpha-4 [K04806]
* CHRNA6 (100655453): neuronal acetylcholine receptor subunit alpha-6 [K04808]
* 100656157: nicotinic acetylcholine receptor alpha-7 [K04809]
* CHRNB2 (100677002): neuronal acetylcholine receptor subunit beta-2 [K04813]
* CACNA1B (100660444): voltage-dependent N-type calcium channel subunit alpha-1B [K04849]
* GABRA6 (100659390): gamma-aminobutyric acid receptor subunit alpha-6 [K05175]
* GABRA1 (100659678): gamma-aminobutyric acid receptor subunit alpha-1 [K05175]
* GABRA5 (100662419): gamma-aminobutyric acid receptor subunit alpha-5 [K05175]
* GABRA3 (100665743): gamma-aminobutyric acid receptor subunit alpha-3 [K05175]
* GABRA2 (100666647): gamma-aminobutyric acid receptor subunit alpha-2 [K05175]
* GABRA4 (100673112): gamma-aminobutyric acid receptor subunit alpha-4 isoform X1 [K05175]
* GABRB2 (100658920): gamma-aminobutyric acid receptor subunit beta-2 isoform X1 [K05181]
* GABRB3 (100662142): gamma-aminobutyric acid receptor subunit beta-3 isoform X1 [K05181]
* GABRB1 (100673796): gamma-aminobutyric acid receptor subunit beta-1 isoform X1 [K05181]
* GABRD (100676800): gamma-aminobutyric acid receptor subunit delta [K05184]
* GABRE (100670286): gamma-aminobutyric acid receptor subunit epsilon [K05185]
* GABRG2 (100659961): gamma-aminobutyric acid receptor subunit gamma-2 isoform X1 [K05186]
* GABRG3 (100662697): gamma-aminobutyric acid receptor subunit gamma-3 [K05186]
* GABRG1 (100666363): gamma-aminobutyric acid receptor subunit gamma-1 [K05186]
* GABRP (100663560): gamma-aminobutyric acid receptor subunit pi [K05189]
* GABRR3 (100665222): LOW QUALITY PROTEIN: gamma-aminobutyric acid receptor subunit rho-3 [K05190]
* GABRR2 (100670099): gamma-aminobutyric acid receptor subunit rho-2 [K05190]
* GABRR1 (100670389): gamma-aminobutyric acid receptor subunit rho-1 isoform X2 [K05190]
* GABRQ (100666025): gamma-aminobutyric acid receptor subunit theta [K05192]
* GRIA1 (100676565): glutamate receptor 1 isoform X2 [K05197]
* GRIA2 (104846717): glutamate receptor 2 [K05198]
* GRIA3 (100658980): glutamate receptor 3 isoform X1 [K05199]
* GRIA4 (100658415): LOW QUALITY PROTEIN: glutamate receptor 4 [K05200]
* GRIN1 (100663779): glutamate receptor ionotropic, NMDA 1 [K05208]
* GRIN2B (100660738): LOW QUALITY PROTEIN: glutamate receptor ionotropic, NMDA 2B [K05210]
* GRIN2C (100656237): LOW QUALITY PROTEIN: glutamate receptor ionotropic, NMDA 2C [K05211]
* GRIN2D (100653538): LOW QUALITY PROTEIN: glutamate receptor ionotropic, NMDA 2D [K05212]
* GRIN3A (100668524): glutamate receptor ionotropic, NMDA 3A [K05213]
* SLC17A7 (100657804): vesicular glutamate transporter 1 [K12302]
* SLC17A8 (100662164): vesicular glutamate transporter 3 [K12302]
* SLC17A6 (100669857): vesicular glutamate transporter 2 [K12302]
* SLC32A1 (100653936): LOW QUALITY PROTEIN: vesicular inhibitory amino acid transporter [K15015]
